Organism: Rhizophagus irregularis. Proteins placed by automatic annotation (unreviewed entries).

Sub-pathway: L-threonine from L-aspartate
Step 3 of 5: homoserine dehydrogenase (EC 1.1.1.3). Genes: RhiirA4_406862 (A0A2I1GW01)
  L-homoserine + NADP(+) = L-aspartate 4-semialdehyde + NADPH + H(+) [RHEA:15761]

Not placed at a step:
Other members. Genes: RhiirA4_551246 (A0A2I1HUL3), RhiirA4_354829 (A0A2N0Q3V7)

Pathway: L-threonine biosynthesis (amino-acid biosynthesis) in Rhizophagus irregularis.
